Organism: Cucumis sativus L.
Source: MapMan bin assignment (PLAZA 5.0)

Genes assigned to this bin (1):
- CsaV3_1G044660

MapMan bin: RNA processing > organelle machinery > RNA modification > C-to-U RNA editing > PPR-type RNA editing factor activities > RNA editing factor (MEF8-group)
Identifier: 16.11.3.3.4.6
Parent bin: RNA processing > organelle machinery > RNA modification > C-to-U RNA editing > PPR-type RNA editing factor activities
